Starch and sucrose metabolism - Psychrobacillus sp. AK 1817
KEGG pathway psyh00500
Organism: Psychrobacillus sp. AK 1817 (Prokaryotes > Bacteria > Bacilli > Psychrobacillus)
Projected from a reference pathway through KEGG orthologs, so not all of it need apply to this organism.
Class: Metabolism > Carbohydrate metabolism

[Reactions]
  D-Glucose 1-phosphate => UDP-glucose. UTP + D-Glucose 1-phosphate <=> Diphosphate + UDP-glucose (R00289, EC 2.7.7.9). Catalysed by UTP--glucose-1-phosphate uridylyltransferase: galU (D0S48_07305).
  D-Glucose 1-phosphate <=> D-Glucose 6-phosphate (R08639, EC 5.4.2.2). Catalysed by phosphoglucomutase: D0S48_17360.
  D-Glucose => D-Glucose 6-phosphate. ATP + D-Glucose <=> ADP + D-Glucose 6-phosphate (R00299, EC 2.7.1.2). Catalysed by glucokinase: D0S48_14105.
  D-Glucose 6-phosphate <=> D-Fructose 6-phosphate (R00771, EC 5.3.1.9). Catalysed by glucose-6-phosphate isomerase: D0S48_14110.
  alpha,alpha-Trehalose => alpha,alpha'-Trehalose 6-phosphate. alpha,alpha-Trehalose + Protein N(pi)-phospho-L-histidine <=> alpha,alpha'-Trehalose 6-phosphate + Protein histidine (R02780, EC 2.7.1.201). Catalysed by sugar PTS system EIIA component: D0S48_15980.
  6-Phospho-beta-D-glucosyl-(1,4)-D-glucose => D-Glucose 6-phosphate + D-Glucose. 6-Phospho-beta-D-glucosyl-(1,4)-D-glucose + H2O <=> D-Glucose + D-Glucose 6-phosphate (R00839, EC 3.2.1.86). Catalysed by 6-phospho-beta-glucosidase: D0S48_08105.
  Starch <=> Dextrin + Maltose (R02112, EC 3.2.1.133). Catalysed by cyclomaltodextrinase / maltogenic alpha-amylase / neopullulanase: D0S48_02260.
  Maltose => D-Glucose. Maltose + H2O <=> 2 D-Glucose (R00028, EC 3.2.1.20). Catalysed by alpha-glucosidase: D0S48_02285.
  Maltose => Maltose 6'-phosphate. Protein N(pi)-phospho-L-histidine + Maltose <=> Protein histidine + Maltose 6'-phosphate (R04111, EC 2.7.1.208). Catalysed by sugar PTS system EIIA component: D0S48_15980.
  Dextrin => D-Glucose. Dextrin + H2O <=> D-Glucose + Dextrin (R01791, EC 3.2.1.10). Catalysed by oligo-1,6-glucosidase: D0S48_14100.
  Cyclomaltodextrin => Maltodextrin. Cyclomaltodextrin + H2O <=> Maltodextrin (R03122, EC 3.2.1.54). Catalysed by cyclomaltodextrinase / maltogenic alpha-amylase / neopullulanase: D0S48_02260.
  Maltodextrin => Maltose. Maltodextrin + H2O <=> Maltose (R11262, EC 3.2.1.133). Catalysed by cyclomaltodextrinase / maltogenic alpha-amylase / neopullulanase: D0S48_02260.
  Sucrose 6'-phosphate => Sucrose. Sucrose 6'-phosphate + H2O <=> Sucrose + Orthophosphate (R00805, EC 3.1.3.24). Catalysed by sucrose-6-phosphatase: D0S48_01690.
  Sucrose => D-Glucose + D-Fructose. Sucrose + H2O <=> D-Fructose + D-Glucose (R00801, EC 3.2.1.10, 3.2.1.20). Catalysed by oligo-1,6-glucosidase: D0S48_14100; alpha-glucosidase: D0S48_02285.
  D-Fructose => D-Fructose 6-phosphate. ATP + D-Fructose <=> ADP + D-Fructose 6-phosphate (R00760, EC 2.7.1.4). Catalysed by fructokinase: D0S48_06300, D0S48_07505.
  Isomaltose => D-Glucose. Isomaltose + H2O <=> alpha-D-Glucose + D-Glucose (R01718, EC 3.2.1.10). Catalysed by oligo-1,6-glucosidase: D0S48_14100.
